GMP biosynthesis in Streptococcus ictaluri 707-05

Class: Purine metabolism. Proteins placed by automatic annotation (unreviewed entries).

Sub-pathway: GMP from XMP (L-Gln route)
Step 1 of 1: GMP synthase (glutamine-hydrolyzing) (EC 6.3.5.2). Genes: guaA (STRIC_1283, G5K3B5)
  XMP + L-glutamine + ATP + H2O = GMP + L-glutamate + AMP + diphosphate + 2 H(+) [RHEA:11680]
